MapMan bin: Protein biosynthesis > ribosome biogenesis > small ribosomal subunit (SSU) > SSU proteome > component RPS11
Species: Durio zibethinus
Database: MapMan bin assignment (PLAZA 5.0)
Identifier: 17.1.3.1.12
Parent bin: Protein biosynthesis > ribosome biogenesis > small ribosomal subunit (SSU) > SSU proteome

Genes assigned to this bin (5):
Duzib133G1229, Duzib138G0983, Duzib150G1685, Duzib168G2231, Duzib187G1687
